Fatty Acid Metabolism in Zavarzinella formosa DSM 19928
Subsystem of EMBL GEMs Zavarzinella formosa DSM 19928, a genome-scale metabolic model of Zavarzinella formosa DSM 19928. It holds 3 reactions and 1 gene.
The model file names no subsystems; reactions are grouped by the subsystem or pathway that their identifiers have in BiGG, VMH, KEGG or MetaCyc, so a group may be only a fragment of its pathway.

1. PLCD
   H2O + Phosphatidyl 1D myo inositol -> 1,2-Diacyl-sn-glycerol (dihexadecanoyl, n-C16:0) + H+ + 1D-myo-Inositol 1-phosphate  (cytosol)
   Genes: WP_020472006.1

2. PLIPA1E160, EC 3.1.1.32
   H2O + Phosphatidylethanolamine (dihexadecanoyl, n-C16:0) -> 2-Acyl-sn-glycero-3-phosphoethanolamine (n-C16:0) + H+ + Hexadecanoate (n-C16:0)  (cytosol)

3. PLIPA1E180, EC 3.1.1.32
   H2O + Phosphatidylethanolamine (dioctadecanoyl, n-C18:0) -> 2-Acyl-sn-glycero-3-phosphoethanolamine (n-C18:0) + H+ + Octadecanoate (n-C18:0)  (cytosol)